Purine nucleoside salvage in Streptomyces atratus

Class: Purine metabolism. Proteins placed by automatic annotation (unreviewed entries).

Member: purine-nucleoside phosphorylase (EC 2.4.2.1). Genes: SAMN02787144_101652 (A0A1K2DZA2)
  a purine D-ribonucleoside + phosphate = a purine nucleobase + alpha-D-ribose 1-phosphate [RHEA:19805]
Member: purine-nucleoside phosphorylase (EC 2.4.2.1). Genes: SAMN02787144_101135 (A0A1K2CLN7)
  a purine 2'-deoxy-D-ribonucleoside + phosphate = a purine nucleobase + 2-deoxy-alpha-D-ribose 1-phosphate [RHEA:36431]
